A KEGG organism pathway
Organism: Staphylococcus hyicus (Prokaryotes > Bacteria > Bacilli > Staphylococcus)
Derived from the reference map by orthology, which does not show that the pathway is active here.
Only part of this genome's gene assignments is listed here.

## Reaction sequence 1
(1) Acetyl-CoA <=> Acetyl phosphate. Acetyl-CoA + Orthophosphate <=> CoA + Acetyl phosphate (R00230, EC 2.3.1.8). Catalysed by phosphate acetyltransferase: pta (SHYC_10705).
(2) Acetyl phosphate <=> Acetate. ATP + Acetate <=> ADP + Acetyl phosphate (R00315, EC 2.7.2.1). Catalysed by acetate kinase: ackA (SHYC_06080).

## Further reactions
  L-Glutamate => 2-Oxoglutarate. L-Glutamate + NAD+ + H2O <=> 2-Oxoglutarate + Ammonia + NADH + H+ (R00243, EC 1.4.1.2). Catalysed by glutamate dehydrogenase: gudB (SHYC_09480).
  Taurine => 5-L-Glutamyl-taurine. (5-L-Glutamyl)-peptide + Taurine <=> Peptide + 5-L-Glutamyl-taurine (R01687, EC 2.3.2.2). Catalysed by gamma-glutamyltranspeptidase / glutathione hydrolase: SHYC_01535.
  L-Alanine <=> Pyruvate. L-Alanine + NAD+ + H2O <=> Pyruvate + Ammonia + NADH + H+ (R00396, EC 1.4.1.1). Catalysed by alanine dehydrogenase: ald2 (SHYC_06090).

Name of this pathway: Taurine and hypotaurine metabolism - Staphylococcus hyicus
KEGG pathway shu00430
Class: Metabolism > Metabolism of other amino acids

## Modules complete in this genome
  Phosphate acetyltransferase-acetate kinase pathway, acetyl-CoA => acetate (M00579)
